# Cyanoamino acid metabolism - Quercus lobata (valley oak)
KEGG pathway qlo00460
Organism: Quercus lobata (valley oak) (Eukaryotes > Plants > Eudicots > Beech family)
Projected from a reference pathway through KEGG orthologs, so not all of it need apply to this organism.
Class: Metabolism > Metabolism of other amino acids

Reactions
* Hydrogen cyanide + L-Cysteine => 3-Cyano-L-alanine. L-Cysteine + Hydrogen cyanide <=> Hydrogen sulfide + 3-Cyano-L-alanine (R03524, EC 4.4.1.9). Catalysed by L-3-cyanoalanine synthase/ cysteine synthase: 115994564, 115986890.
* 3-Cyano-L-alanine => L-Aspartate. 3-Cyano-L-alanine + 2 H2O <=> L-Aspartate + Ammonia (R00486, EC 3.5.5.4). Catalysed by beta-cyano-L-alanine hydratase/nitrilase: 115978888, 115978896, 115953695, 115973063.
* L-Asparagine => L-Aspartate. L-Asparagine + H2O <=> L-Aspartate + Ammonia (R00485, EC 3.5.1.1). Catalysed by L-asparaginase / beta-aspartyl-peptidase: 115964627, 115965773, ASPGB1 (115974129).
* 3-Cyano-L-alanine => L-Asparagine. L-Asparagine <=> 3-Cyano-L-alanine + H2O (R01267, EC 3.5.5.4, 4.2.1.65). Catalysed by beta-cyano-L-alanine hydratase/nitrilase: 115978888, 115978896, 115953695, 115973063.
* 3-Cyano-L-alanine => gamma-Glutamyl-beta-cyanoalanine. 3-Cyano-L-alanine + L-Glutamate <=> gamma-Glutamyl-beta-cyanoalanine + H2O (R03970, EC 2.3.2.2). Catalysed by gamma-glutamyltranspeptidase / glutathione hydrolase / leukotriene-C4 hydrolase: GGT1 (115994980), GGT4 (115975602).
* 3-Aminopropiononitrile => gamma-Glutamyl-beta-aminopropiononitrile. 3-Aminopropiononitrile + L-Glutamate <=> gamma-Glutamyl-beta-aminopropiononitrile + H2O (R03971, EC 2.3.2.2). Catalysed by gamma-glutamyltranspeptidase / glutathione hydrolase / leukotriene-C4 hydrolase: GGT1, GGT4.
* Dhurrin => (S)-4-Hydroxymandelonitrile. Dhurrin + H2O <=> (S)-4-Hydroxymandelonitrile + beta-D-Glucose (R10035, EC 3.2.1.21). Catalysed by beta-glucosidase: 115976296, 115976305, 115976324, 115976333, 115976350, 115976379, 115976398, 115976437, 115976470, 115976481, 115976479, 115976488, 115976496, 115976507, 115976526, 115976574, 115976583, 115978889, 115978890, 115983432, 115983544, 115984316, 115984317, 115984392, 115984402, 115954307, BGLU41 (115955629), 115989487, 115989488, 115975024, 115992084, 115992587, 115992586, 115964226; beta-glucosidase: 115981972, 115983871, 115984160, 115984429, 115985215, 115985226, 115986382, 115953649; beta-glucosidase: 115962502, 115962504, 115954844, 115988606, 115992048, 115993013, 115993015.
* Glycine <=> L-Serine. 5,10-Methylenetetrahydrofolate + Glycine + H2O <=> Tetrahydrofolate + L-Serine (R00945, EC 2.1.2.1). Catalysed by glycine hydroxymethyltransferase: 115994277, 115994463, 115977495, 115965245, SHM7 (115971218), 115971481, SHM3 (115971812).
* Mandelonitrile => Hydrogen cyanide. Mandelonitrile <=> Hydrogen cyanide + Benzaldehyde (R01767, EC 4.1.2.10). Catalysed by (R)-mandelonitrile lyase: 115989370.
* Prunasin => Mandelonitrile. Prunasin + H2O <=> Mandelonitrile + D-Glucose (R02558, EC 3.2.1.21). Catalysed by beta-glucosidase: 115976296, 115976305, 115976324, 115976333, 115976350, 115976379, 115976398, 115976437, 115976470, 115976481, 115976479, 115976488, 115976496, 115976507, 115976526, 115976574, 115976583, 115978889, 115978890, 115983432, 115983544, 115984316, 115984317, 115984392, 115984402, 115954307, BGLU41, 115989487, 115989488, 115975024, 115992084, 115992587, 115992586, 115964226; beta-glucosidase: 115981972, 115983871, 115984160, 115984429, 115985215, 115985226, 115986382, 115953649; beta-glucosidase: 115962502, 115962504, 115954844, 115988606, 115992048, 115993013, 115993015.
* Amygdalin => Prunasin. Prunasin + D-Glucose <=> Amygdalin + H2O (R02985, EC 3.2.1.21). Catalysed by beta-glucosidase: 115976296, 115976305, 115976324, 115976333, 115976350, 115976379, 115976398, 115976437, 115976470, 115976481, 115976479, 115976488, 115976496, 115976507, 115976526, 115976574, 115976583, 115978889, 115978890, 115983432, 115983544, 115984316, 115984317, 115984392, 115984402, 115954307, BGLU41, 115989487, 115989488, 115975024, 115992084, 115992587, 115992586, 115964226; beta-glucosidase: 115981972, 115983871, 115984160, 115984429, 115985215, 115985226, 115986382, 115953649; beta-glucosidase: 115962502, 115962504, 115954844, 115988606, 115992048, 115993013, 115993015.
* Lotaustralin => (2R)-2-Hydroxy-2-methylbutanenitrile. Lotaustralin + H2O <=> (2R)-2-Hydroxy-2-methylbutanenitrile + beta-D-Glucose (R10039, EC 3.2.1.21). Catalysed by beta-glucosidase: 115976296, 115976305, 115976324, 115976333, 115976350, 115976379, 115976398, 115976437, 115976470, 115976481, 115976479, 115976488, 115976496, 115976507, 115976526, 115976574, 115976583, 115978889, 115978890, 115983432, 115983544, 115984316, 115984317, 115984392, 115984402, 115954307, BGLU41, 115989487, 115989488, 115975024, 115992084, 115992587, 115992586, 115964226; beta-glucosidase: 115981972, 115983871, 115984160, 115984429, 115985215, 115985226, 115986382, 115953649; beta-glucosidase: 115962502, 115962504, 115954844, 115988606, 115992048, 115993013, 115993015.
* Linamarin => Acetone cyanohydrin. Linamarin + H2O <=> Acetone cyanohydrin + beta-D-Glucose (R10040, EC 3.2.1.21). Catalysed by beta-glucosidase: 115976296, 115976305, 115976324, 115976333, 115976350, 115976379, 115976398, 115976437, 115976470, 115976481, 115976479, 115976488, 115976496, 115976507, 115976526, 115976574, 115976583, 115978889, 115978890, 115983432, 115983544, 115984316, 115984317, 115984392, 115984402, 115954307, BGLU41, 115989487, 115989488, 115975024, 115992084, 115992587, 115992586, 115964226; beta-glucosidase: 115981972, 115983871, 115984160, 115984429, 115985215, 115985226, 115986382, 115953649; beta-glucosidase: 115962502, 115962504, 115954844, 115988606, 115992048, 115993013, 115993015.

Compounds on the reference map, across all species
Ammonia; Glycine; L-Aspartate; L-Serine; L-Phenylalanine; L-Tyrosine; L-Cysteine; L-Asparagine; L-Valine; Glutamate; L-Isoleucine; Formamide; Mandelonitrile; Prunasin; Hydrogen cyanide; Alanine; Linamarin; 3-Cyano-L-alanine; Acetone cyanohydrin; N-Hydroxy-L-tyrosine; (E)-2-Methylpropanal oxime; (S)-4-Hydroxymandelonitrile; (E)-4-Hydroxyphenylacetaldoxime; Dhurrin; 3-Aminopropiononitrile; gamma-Glutamyl-beta-cyanoalanine; alpha-Aminopropiononitrile; gamma-Amino-gamma-cyanobutanoate; gamma-Glutamyl-beta-aminopropiononitrile; Amygdalin; Lotaustralin; N,N-Dihydroxy-L-tyrosine; Phenylacetonitrile; (Z)-Phenylacetaldehyde oxime; (2R)-2-Hydroxy-2-methylbutanenitrile; (E)-2-Methylbutanal oxime; N-Hydroxy-L-phenylalanine; (E)-Phenylacetaldoxime; N,N-Dihydroxy-L-phenylalanine; N-Hydroxy-L-isoleucine; N,N-Dihydroxy-L-isoleucine; (Z)-2-Methylbutanal oxime; N-Hydroxy-L-valine; N,N-Dihydroxy-L-valine; (Z)-2-Methylpropanal oxime

Related pathways
* Alanine, aspartate and glutamate metabolism; Glycine, serine and threonine metabolism; Cysteine and methionine metabolism; Valine, leucine and isoleucine biosynthesis; Tyrosine metabolism; Phenylalanine metabolism; beta-Alanine metabolism; Selenocompound metabolism; D-Amino acid metabolism; Glutathione metabolism; Nitrogen metabolism
